Galactose metabolism in Pusillimonas noertemannii

Class: Carbohydrate metabolism. Proteins placed by automatic annotation (unreviewed entries).

Member: UDP-glucose 4-epimerase (EC 5.1.3.2). Genes: C7440_3360 (A0A2U1CIM1)
  UDP-alpha-D-glucose = UDP-alpha-D-galactose [RHEA:22168]
